Lysine biosynthesis - Biomaibacter acetigenes
KEGG pathway bacg00300
Organism: Biomaibacter acetigenes (Prokaryotes > Bacteria > Clostridia > Biomaibacter)
Derived from the reference map by orthology, which does not show that the pathway is active here.
Only part of this genome's gene assignments is listed here.
Class: Metabolism > Amino acid metabolism

Lysine biosynthesis, DAP aminotransferase pathway, aspartate => lysine (module M00527, complete in this genome)
1) L-Aspartate => 4-Phospho-L-aspartate. ATP + L-Aspartate <=> ADP + 4-Phospho-L-aspartate (R00480, EC 2.7.2.4). Catalysed by aspartate kinase: D2962_12155.
2) 4-Phospho-L-aspartate => L-Aspartate 4-semialdehyde. L-Aspartate 4-semialdehyde + Orthophosphate + NADP+ <=> 4-Phospho-L-aspartate + NADPH + H+ (R02291, EC 1.2.1.11). Catalysed by aspartate-semialdehyde dehydrogenase: D2962_12160.
3) L-Aspartate 4-semialdehyde => (2S,4S)-4-Hydroxy-2,3,4,5-tetrahydrodipicolinate. L-Aspartate 4-semialdehyde + Pyruvate <=> (2S,4S)-4-Hydroxy-2,3,4,5-tetrahydrodipicolinate + H2O (R10147, EC 4.3.3.7). Catalysed by 4-hydroxy-tetrahydrodipicolinate synthase: dapA (D2962_00160), D2962_04845, dapA (D2962_11160), D2962_15720.
4) (2S,4S)-4-Hydroxy-2,3,4,5-tetrahydrodipicolinate => 2,3,4,5-Tetrahydrodipicolinate. 2,3,4,5-Tetrahydrodipicolinate + NAD+ + H2O <=> (2S,4S)-4-Hydroxy-2,3,4,5-tetrahydrodipicolinate + NADH + H+ (R04198, EC 1.17.1.8). Catalysed by 4-hydroxy-tetrahydrodipicolinate reductase: D2962_05910. Alternatively: 2,3,4,5-Tetrahydrodipicolinate + NADP+ + H2O <=> (2S,4S)-4-Hydroxy-2,3,4,5-tetrahydrodipicolinate + NADPH + H+ (R04199, EC 1.17.1.8). Catalysed by 4-hydroxy-tetrahydrodipicolinate reductase: D2962_05910.
5) 2,3,4,5-Tetrahydrodipicolinate <=> LL-2,6-Diaminoheptanedioate. LL-2,6-Diaminoheptanedioate + 2-Oxoglutarate <=> 2,3,4,5-Tetrahydrodipicolinate + L-Glutamate + H2O (R07613, EC 2.6.1.83). Catalysed by LL-diaminopimelate aminotransferase: D2962_03585.
6) LL-2,6-Diaminoheptanedioate <=> meso-2,6-Diaminoheptanedioate (R02735, EC 5.1.1.7). Catalysed by diaminopimelate epimerase: D2962_03550.
7) meso-2,6-Diaminoheptanedioate => L-Lysine. meso-2,6-Diaminoheptanedioate <=> L-Lysine + CO2 (R00451, EC 4.1.1.20). Catalysed by diaminopimelate decarboxylase: lysA (D2962_08605).

Further reactions
  2-Oxoadipate <=> L-2-Aminoadipate. L-2-Aminoadipate + 2-Oxoglutarate <=> 2-Oxoadipate + L-Glutamate (R01939, EC 2.6.1.39). Catalysed by 2-aminoadipate transaminase: D2962_08015.
  N-Succinyl-LL-2,6-diaminoheptanedioate => LL-2,6-Diaminoheptanedioate. N-Succinyl-LL-2,6-diaminoheptanedioate + H2O <=> Succinate + LL-2,6-Diaminoheptanedioate (R02734, EC 3.5.1.18). Catalysed by succinyl-diaminopimelate desuccinylase: pepV (D2962_03140), pepV (D2962_14445).
  L-2-Amino-6-oxoheptanedioate <=> meso-2,6-Diaminoheptanedioate. meso-2,6-Diaminoheptanedioate + NADP+ + H2O <=> L-2-Amino-6-oxoheptanedioate + Ammonia + NADPH + H+ (R02755, EC 1.4.1.16). Catalysed by diaminopimelate dehydrogenase: D2962_03545, D2962_15745.
  meso-2,6-Diaminoheptanedioate => UDP-N-acetylmuramoyl-L-alanyl-gamma-D-glutamyl-meso-2,6-diaminopimelate. ATP + UDP-N-acetylmuramoyl-L-alanyl-D-glutamate + meso-2,6-Diaminoheptanedioate <=> ADP + Orthophosphate + UDP-N-acetylmuramoyl-L-alanyl-gamma-D-glutamyl-meso-2,6-diaminopimelate (R02788, EC 6.3.2.13). Catalysed by UDP-N-acetylmuramoyl-L-alanyl-D-glutamate--2,6-diaminopimelate ligase: D2962_06700.
  UDP-N-acetylmuramoyl-L-alanyl-gamma-D-glutamyl-meso-2,6-diaminopimelate => UDP-N-acetylmuramoyl-L-alanyl-D-glutamyl-6-carboxy-L-lysyl-D-alanyl-D-alanine. ATP + UDP-N-acetylmuramoyl-L-alanyl-gamma-D-glutamyl-meso-2,6-diaminopimelate + D-Alanyl-D-alanine <=> ADP + Orthophosphate + UDP-N-acetylmuramoyl-L-alanyl-D-glutamyl-6-carboxy-L-lysyl-D-alanyl-D-alanine (R04617, EC 6.3.2.10). Catalysed by UDP-N-acetylmuramoyl-tripeptide--D-alanyl-D-alanine ligase: D2962_06705.
  L-Homoserine <=> L-Aspartate 4-semialdehyde. L-Homoserine + NAD+ <=> L-Aspartate 4-semialdehyde + NADH + H+ (R01773, EC 1.1.1.3). Catalysed by homoserine dehydrogenase: D2962_06890.
  L-Homoserine <=> L-Aspartate 4-semialdehyde. L-Homoserine + NADP+ <=> L-Aspartate 4-semialdehyde + NADPH + H+ (R01775, EC 1.1.1.3). Catalysed by homoserine dehydrogenase: D2962_06890.

Modules complete in this genome
  Lysine biosynthesis, DAP dehydrogenase pathway, aspartate => lysine (M00526)
  Lysine biosynthesis, DAP aminotransferase pathway, aspartate => lysine (M00527)
